Selenocysteinyl-tRNA(Sec) biosynthesis in Methylobacterium symbioticum

Class: Aminoacyl-tRNA biosynthesis. Proteins placed by automatic annotation (unreviewed entries).

Sub-pathway: L-seryl-tRNA(Sec) from L-serine and tRNA(Sec)
Step 1 of 1: serine--tRNA ligase (EC 6.1.1.11). Genes: serS (MET9862_03112, A0A509EEK9)
  tRNA(Sec) + L-serine + ATP = L-seryl-tRNA(Sec) + AMP + diphosphate + H(+) [RHEA:42580]
  tRNA(Ser) + L-serine + ATP = L-seryl-tRNA(Ser) + AMP + diphosphate + H(+) [RHEA:12292]

Sub-pathway: selenocysteinyl-tRNA(Sec) from L-seryl-tRNA(Sec) (bacterial route)
Step 1 of 1: L-seryl-tRNA(Sec) selenium transferase (EC 2.9.1.1). Genes: selA (MET9862_01104, A0A509EA19)
  L-seryl-tRNA(Sec) + selenophosphate + H(+) = L-selenocysteinyl-tRNA(Sec) + phosphate [RHEA:22728]
